CTP biosynthesis via de novo pathway in Ligilactobacillus apodemi DSM 16634 = JCM 16172

Class: Pyrimidine metabolism. Proteins placed by automatic annotation (unreviewed entries).

Sub-pathway: UDP from UMP (UMPK route)
Step 1 of 1: UMP kinase (EC 2.7.4.22). Genes: pyrH (FC32_GL001335, A0A0R1U2X1)
  UMP + ATP = UDP + ADP [RHEA:24400]

Sub-pathway: CTP from UDP
Step 2 of 2: CTP synthase (glutamine hydrolyzing) (EC 6.3.4.2). Genes: pyrG (FC32_GL000606, A0A0R1TPH8)
  UTP + L-glutamine + ATP + H2O = CTP + L-glutamate + ADP + phosphate + 2 H(+) [RHEA:26426]
  L-glutamine + H2O = L-glutamate + NH4(+) [RHEA:15889]
  UTP + NH4(+) + ATP = CTP + ADP + phosphate + 2 H(+) [RHEA:16597]
